Carbohydrate-active enzymes of one genome, by CAZy family (locus or protein name [GenBank protein]).
Glycoside Hydrolases (GH) in 52 proteins; GlycosylTransferases (GT) in 42 proteins; Carbohydrate Esterases (CE) in 4 proteins; Carbohydrate-Binding Modules (CBM) in 10 proteins

GH1 (3): AM352_10430 [AVE58759.1]; AM352_09115 [AVE58528.1]; AM352_08280 [AVE58375.1]
GH2 (3): AM352_07320 [AVE58205.1]; AM352_20890 [AVE60600.1]; AM352_22260 (LacZ) [AVE60848.1]
GH3 (2): AM352_12095 [AVE59066.1]; AM352_17280 [AVE59997.1]
GH4 (2): AM352_04120 [AVE57626.1]; AM352_16455 [AVE59856.1]
GH8 (1): AM352_05130 [AVE61143.1]
GH13 (4): AM352_01155 [AVE57097.1]; AM352_04890 [AVE57770.1]; AM352_01130 (TreC) [AVE57092.1]; AM352_13210 [AVE59268.1]
GH18+CBM5+CBM5 (1): AM352_18430 [AVE60202.1]
GH19 (1): AM352_16990 [AVE59948.1]
GH19+CBM73 (1): AM352_18420 [AVE61290.1]
GH23 (5): AM352_14015 [AVE59412.1]; AM352_10080 [AVE58695.1]; AM352_18425 [AVE60201.1]; AM352_07930 [AVE58313.1]; AM352_00490 [AVE56979.1]
GH23+CBM50+CBM50 (1): AM352_23005 [AVE60985.1]
GH31 (2): AM352_18770 [AVE60265.1]; AM352_03240 [AVE57475.1]
GH32 (1): AM352_22800 [AVE60953.1]
GH37 (2): AM352_05210 (TreF) [AVE57828.1]; AM352_14065 (TreA) [AVE59420.1]
GH38 (2): AM352_01150 [AVE57096.1]; AM352_19275 [AVE60354.1]
GH43 (1): AM352_23505 [AVE61076.1]
GH63 (1): AM352_07300 [AVE61164.1]
GH73 (1): AM352_17415 (FlgJ) [AVE60019.1]
GH77 (1): AM352_05710 [AVE57920.1]
GH88 (2): AM352_19425 [AVE60382.1]; AM352_07615 [AVE58256.1]
GH102 (1): AM352_08640 [AVE58439.1]
GH103 (1): AM352_09190 [AVE58542.1]
GH105 (1): AM352_13535 [AVE59324.1]
GH154 (2): AM352_19435 [AVE60383.1]; AM352_07605 [AVE58254.1]
GH186 (2): AM352_17575 (MdoG) [AVE61281.1]; AM352_15125 (MdoD) [AVE59606.1]
GHnc (5): AM352_24200 [AVE61437.1]; AM352_23780 [AVE61361.1]; AM352_04900 [AVE57772.1]; AM352_04170 [AVE57635.1]; AM352_17330 [AVE60005.1]
GT2 (9): AM352_04700 [AVE57732.1]; AM352_22525 [AVE60899.1]; AM352_16835 [AVE59920.1]; AM352_05120 (BcsA) [AVE57813.1]; AM352_12370 (WcaA) [AVE59115.1]; AM352_17570 [AVE60049.1]; AM352_04660 [AVE57725.1]; AM352_12390 (WcaE) [AVE59119.1]; AM352_05390 [AVE57862.1]
GT2+GT25 (1): AM352_22540 [AVE60902.1]
GT4 (3): AM352_12445 (WcaL) [AVE59130.1]; AM352_04630 [AVE57719.1]; AM352_12415 (WcaI) [AVE59124.1]
GT5 (1): AM352_05670 [AVE57912.1]
GT8 (3): AM352_04645 [AVE57722.1]; AM352_04640 [AVE57721.1]; AM352_04650 [AVE57723.1]
GT9 (3): AM352_04670 [AVE57726.1]; AM352_04655 [AVE57724.1]; AM352_04675 [AVE57727.1]
GT19 (1): AM352_23145 [AVE61005.1]
GT20 (1): AM352_13405 [AVE59300.1]
GT26 (1): AM352_03615 [AVE57535.1]
GT28 (1): AM352_23605 (MurG) [AVE61096.1]
GT30 (1): AM352_04625 [AVE57718.1]
GT35 (2): AM352_05675 [AVE57913.1]; AM352_05705 [AVE57919.1]
GT41 (1): AM352_13235 [AVE59272.1]
GT51 (4): AM352_06740 [AVE58098.1]; AM352_05815 [AVE57938.1]; AM352_10255 [AVE58728.1]; AM352_23310 (MrcB) [AVE61038.1]
GT52 (1): AM352_04215 [AVE57642.1]
GT56 (1): AM352_03625 [AVE57537.1]
GT111 (1): AM352_12475 [AVE59136.1]
GT119 (2): AM352_23610 [AVE61097.1]; AM352_19770 [AVE60437.1]
GT120 (1): AM352_03620 [AVE57536.1]
GT121 (1): AM352_04665 [AVE61141.1]
GTnc (2): AM352_22530 [AVE60900.1]; AM352_12380 (WcaC) [AVE59117.1]
CE8 (1): AM352_19050 [AVE60316.1]
CE9 (2): AM352_07080 (NagA) [AVE58162.1]; AM352_19610 [AVE60414.1]
CE11 (1): AM352_23575 (LpxC) [AVE61090.1]
CBM34+GH13 (1): AM352_22030 [AVE60805.1]
CBM48+GH13 (2): AM352_05655 [AVE57909.1]; AM352_05660 [AVE57910.1]
CBM50 (4): AM352_09395 [AVE58576.1]; AM352_08975 [AVE58501.1]; AM352_08360 [AVE58389.1]; AM352_13635 [AVE59343.1]

This is Citrobacter koseri AR_0025.